A KEGG organism pathway
Organism: Bacteroides finegoldii (Prokaryotes > Bacteria > Bacteroidota > Bacteroides)
The steps and any description are KEGG's general ones. This genome's genes are matched to them by orthology.
Only part of this genome's gene assignments is listed here.

[Reaction sequence 1 (genes listed for only part of it)]
1) D-Fructose 6-phosphate <=> D-Mannose 6-phosphate. Reaction R00772.
2) D-Mannose 6-phosphate <=> D-Mannose 1-phosphate (R01818, EC 5.4.2.8). Catalysed by phosphomannomutase: BFINE_19120.
3) D-Mannose 1-phosphate => GDP-mannose. GTP + D-Mannose 1-phosphate <=> Diphosphate + GDP-mannose (R00885, EC 2.7.7.13). Catalysed by mannose-1-phosphate guanylyltransferase: BFINE_32320.

[Further reactions]
* GDP-4-dehydro-6-deoxy-D-mannose => GDP-L-fucose. GDP-L-fucose + NADP+ <=> GDP-4-dehydro-6-deoxy-D-mannose + NADPH + H+ (R05692, EC 1.1.1.271). Catalysed by GDP-L-fucose synthase: fcl (BFINE_41940).
* D-Fructose => D-Fructose 6-phosphate. ATP + D-Fructose <=> ADP + D-Fructose 6-phosphate (R00760, EC 2.7.1.4). Catalysed by fructokinase: BFINE_07700.
* D-Fructose 6-phosphate => D-Fructose 1,6-bisphosphate. ATP + D-Fructose 6-phosphate <=> ADP + D-Fructose 1,6-bisphosphate (R00756, EC 2.7.1.11). Catalysed by 6-phosphofructokinase 1: BFINE_56860.
* D-Fructose 1,6-bisphosphate => D-Fructose 6-phosphate. D-Fructose 1,6-bisphosphate + H2O <=> D-Fructose 6-phosphate + Orthophosphate (R00762, EC 3.1.3.11). Catalysed by fructose-1,6-bisphosphatase III: BFINE_41990.
* D-Fructose 6-phosphate <=> D-Fructose 1,6-bisphosphate. Diphosphate + D-Fructose 6-phosphate <=> Orthophosphate + D-Fructose 1,6-bisphosphate (R00764, EC 2.7.1.90). Catalysed by diphosphate-dependent phosphofructokinase: BFINE_48040.
* D-Fructose 1,6-bisphosphate <=> D-Glyceraldehyde 3-phosphate. D-Fructose 1,6-bisphosphate <=> Glycerone phosphate + D-Glyceraldehyde 3-phosphate (R01068, EC 4.1.2.13). Catalysed by fructose-bisphosphate aldolase, class II: BFINE_52380; fructose-bisphosphate aldolase, class I: BFINE_22630, BFINE_51260.
* D-Glyceraldehyde 3-phosphate <=> Glycerone phosphate (R01015, EC 5.3.1.1). Catalysed by triosephosphate isomerase (TIM): tpiA (BFINE_18460).
* D-Fructose 1-phosphate <=> Glycerone phosphate + D-Glyceraldehyde (R02568, EC 4.1.2.13). Catalysed by fructose-bisphosphate aldolase, class II: BFINE_52380; fructose-bisphosphate aldolase, class I: BFINE_22630, BFINE_51260.
* Fructan => D-Fructose. Fructan(n+1) + H2O <=> D-Fructose + Fructan(n) (R00879, EC 3.2.1.80). Catalysed by fructan beta-fructosidase: BFINE_52920.
* L-Rhamnulose 1-phosphate => (S)-Lactaldehyde + Glycerone phosphate. L-Rhamnulose 1-phosphate <=> Glycerone phosphate + (S)-Lactaldehyde (R02263, EC 4.1.2.19). Catalysed by rhamnulose-1-phosphate aldolase: rhaD (BFINE_02420).
* alpha-D-Glucose <=> D-Fructose (R00878, EC 5.3.1.5). Catalysed by xylose isomerase: xylA (BFINE_36600).
* D-Allose 6-phosphate <=> D-Allulose 6-phosphate (R09030, EC 5.3.1.6). Catalysed by ribose 5-phosphate isomerase B: BFINE_43520.

Name of this pathway: Fructose and mannose metabolism - Bacteroides finegoldii
KEGG pathway bfin00051
Class: Metabolism > Carbohydrate metabolism

[Modules complete in this genome]
* GDP-Man biosynthesis, Fru-6P => GDP-Man (M01000)
